Pathway: Lysine biosynthesis - Mycobacterium tuberculosis H37Rv
KEGG pathway mtv00300
Organism: Mycobacterium tuberculosis H37Rv (Prokaryotes > Bacteria > Actinomycetota > Mycobacterium)
Genes are placed on KEGG's reference pathway by orthology. The organism may not use every step.
Class: Metabolism > Amino acid metabolism

## Lysine biosynthesis, succinyl-DAP pathway, aspartate => lysine (module M00016, complete in this genome)
Step 1: L-Aspartate => 4-Phospho-L-aspartate. ATP + L-Aspartate <=> ADP + 4-Phospho-L-aspartate (R00480, EC 2.7.2.4). Catalysed by aspartate kinase: RVBD_3709c.
Step 2: 4-Phospho-L-aspartate => L-Aspartate 4-semialdehyde. L-Aspartate 4-semialdehyde + Orthophosphate + NADP+ <=> 4-Phospho-L-aspartate + NADPH + H+ (R02291, EC 1.2.1.11). Catalysed by aspartate-semialdehyde dehydrogenase: RVBD_3708c.
Step 3: L-Aspartate 4-semialdehyde => (2S,4S)-4-Hydroxy-2,3,4,5-tetrahydrodipicolinate. L-Aspartate 4-semialdehyde + Pyruvate <=> (2S,4S)-4-Hydroxy-2,3,4,5-tetrahydrodipicolinate + H2O (R10147, EC 4.3.3.7). Catalysed by 4-hydroxy-tetrahydrodipicolinate synthase: RVBD_2753c.
Step 4: (2S,4S)-4-Hydroxy-2,3,4,5-tetrahydrodipicolinate => 2,3,4,5-Tetrahydrodipicolinate. 2,3,4,5-Tetrahydrodipicolinate + NAD+ + H2O <=> (2S,4S)-4-Hydroxy-2,3,4,5-tetrahydrodipicolinate + NADH + H+ (R04198, EC 1.17.1.8). Catalysed by 4-hydroxy-tetrahydrodipicolinate reductase: RVBD_2773c. Alternatively: 2,3,4,5-Tetrahydrodipicolinate + NADP+ + H2O <=> (2S,4S)-4-Hydroxy-2,3,4,5-tetrahydrodipicolinate + NADPH + H+ (R04199, EC 1.17.1.8). Catalysed by 4-hydroxy-tetrahydrodipicolinate reductase: RVBD_2773c.
Step 5: 2,3,4,5-Tetrahydrodipicolinate => N-Succinyl-2-L-amino-6-oxoheptanedioate. Succinyl-CoA + 2,3,4,5-Tetrahydrodipicolinate + H2O <=> CoA + N-Succinyl-2-L-amino-6-oxoheptanedioate (R04365, EC 2.3.1.117). Catalysed by 2,3,4,5-tetrahydropyridine-2,6-dicarboxylate N-succinyltransferase: RVBD_1201c.
Step 6: N-Succinyl-2-L-amino-6-oxoheptanedioate <=> N-Succinyl-LL-2,6-diaminoheptanedioate. N-Succinyl-LL-2,6-diaminoheptanedioate + 2-Oxoglutarate <=> N-Succinyl-2-L-amino-6-oxoheptanedioate + L-Glutamate (R04475, EC 2.6.1.17). Catalysed by acetylornithine/N-succinyldiaminopimelate aminotransferase: RVBD_1655; N-succinyldiaminopimelate aminotransferase: RVBD_0858c.
Step 7: N-Succinyl-LL-2,6-diaminoheptanedioate => LL-2,6-Diaminoheptanedioate. N-Succinyl-LL-2,6-diaminoheptanedioate + H2O <=> Succinate + LL-2,6-Diaminoheptanedioate (R02734, EC 3.5.1.18). Catalysed by succinyl-diaminopimelate desuccinylase: RVBD_1202.
Step 8: LL-2,6-Diaminoheptanedioate <=> meso-2,6-Diaminoheptanedioate (R02735, EC 5.1.1.7). Catalysed by diaminopimelate epimerase: RVBD_2726c.
Step 9: meso-2,6-Diaminoheptanedioate => L-Lysine. meso-2,6-Diaminoheptanedioate <=> L-Lysine + CO2 (R00451, EC 4.1.1.20). Catalysed by diaminopimelate decarboxylase: RVBD_1293.

## Further reactions
* meso-2,6-Diaminoheptanedioate => UDP-N-acetylmuramoyl-L-alanyl-gamma-D-glutamyl-meso-2,6-diaminopimelate. ATP + UDP-N-acetylmuramoyl-L-alanyl-D-glutamate + meso-2,6-Diaminoheptanedioate <=> ADP + Orthophosphate + UDP-N-acetylmuramoyl-L-alanyl-gamma-D-glutamyl-meso-2,6-diaminopimelate (R02788, EC 6.3.2.13). Catalysed by UDP-N-acetylmuramoyl-L-alanyl-D-glutamate--2,6-diaminopimelate ligase: RVBD_2158c.
* UDP-N-acetylmuramoyl-L-alanyl-gamma-D-glutamyl-meso-2,6-diaminopimelate => UDP-N-acetylmuramoyl-L-alanyl-D-glutamyl-6-carboxy-L-lysyl-D-alanyl-D-alanine. ATP + UDP-N-acetylmuramoyl-L-alanyl-gamma-D-glutamyl-meso-2,6-diaminopimelate + D-Alanyl-D-alanine <=> ADP + Orthophosphate + UDP-N-acetylmuramoyl-L-alanyl-D-glutamyl-6-carboxy-L-lysyl-D-alanyl-D-alanine (R04617, EC 6.3.2.10). Catalysed by UDP-N-acetylmuramoyl-tripeptide--D-alanyl-D-alanine ligase: RVBD_2157c.
* L-Homoserine <=> L-Aspartate 4-semialdehyde. L-Homoserine + NAD+ <=> L-Aspartate 4-semialdehyde + NADH + H+ (R01773, EC 1.1.1.3). Catalysed by homoserine dehydrogenase: RVBD_1294.
* L-Homoserine <=> L-Aspartate 4-semialdehyde. L-Homoserine + NADP+ <=> L-Aspartate 4-semialdehyde + NADPH + H+ (R01775, EC 1.1.1.3). Catalysed by homoserine dehydrogenase: RVBD_1294.

## Compounds on the reference map, across all species
Acetyl-CoA; 2-Oxoglutarate; L-Lysine; L-Aspartate; L-Homoserine; 2-Oxoadipate; L-Aspartate 4-semialdehyde; N6-(L-1,3-Dicarboxypropyl)-L-lysine; LL-2,6-Diaminoheptanedioate; meso-2,6-Diaminoheptanedioate; L-2-Aminoadipate; (R)-2-Hydroxybutane-1,2,4-tricarboxylate; 4-Phospho-L-aspartate; L-2-Amino-6-oxoheptanedioate; 2,3,4,5-Tetrahydrodipicolinate; (Z)-But-1-ene-1,2,4-tricarboxylate; L-2-Aminoadipate 6-semialdehyde; N6-Acetyl-LL-2,6-diaminoheptanedioate; N-Succinyl-LL-2,6-diaminoheptanedioate; N-Succinyl-2-L-amino-6-oxoheptanedioate; UDP-N-acetylmuramoyl-L-alanyl-gamma-D-glutamyl-meso-2,6-diaminopimelate; UDP-N-acetylmuramoyl-L-alanyl-D-glutamyl-6-carboxy-L-lysyl-D-alanyl-D-alanine; alpha-Aminoadipoyl-S-acyl enzyme; N-Acetyl-L-2-amino-6-oxopimelate; L-2-Aminoadipate adenylate; Homoisocitrate; L-Pyrrolysine; LysW-gamma-L-alpha-aminoadipate; LysW-gamma-L-alpha-aminoadipyl 6-phosphate; LysW-gamma-L-alpha-aminoadipate 6-semialdehyde; LysW-gamma-L-lysine; (2S,4S)-4-Hydroxy-2,3,4,5-tetrahydrodipicolinate; (2R,3R)-3-Methylornithine; (2R,3R)-3-Methylornithinyl-N6-lysine; (2R,3R)-3-Methylglutamyl-5-semialdehyde-N6-lysine

## Modules complete in this genome
* Lysine biosynthesis, succinyl-DAP pathway, aspartate => lysine (M00016)

## Related pathways
* Glycolysis / Gluconeogenesis; Citrate cycle (TCA cycle); Alanine, aspartate and glutamate metabolism; Glycine, serine and threonine metabolism; Lysine degradation; Peptidoglycan biosynthesis; Pyruvate metabolism
